Menaquinone biosynthesis in Henriciella barbarensis

Class: Quinol/quinone metabolism. Proteins placed by automatic annotation (unreviewed entries).

Sub-pathway: menaquinol from 1,4-dihydroxy-2-naphthoate
Step 2 of 2: demethylmenaquinone methyltransferase (EC 2.1.1.163); 2-methoxy-6-polyprenyl-1,4-benzoquinol methylase (EC 2.1.1.201). Genes: ubiE (D1224_05620, A0A399QXU1)
  a 2-demethylmenaquinol + S-adenosyl-L-methionine = a menaquinol + S-adenosyl-L-homocysteine + H(+) [RHEA:42640]
  a 2-methoxy-6-(all-trans-polyprenyl)benzene-1,4-diol + S-adenosyl-L-methionine = a 5-methoxy-2-methyl-3-(all-trans-polyprenyl)benzene-1,4-diol + S-adenosyl-L-homocysteine + H(+) [RHEA:28286]
